Type II secretion/Type IV pili in Stutzerimonas stutzeri A1501

Genome GCF_000013785.1 (Gammaproteobacteria); 21 of 27 orthologous groups present.

- FimT, Type IV pilus assembly protein FimT or FimU (COG4970): PST_RS04975 (WP_011912162.1, 178 aa), PST_RS04980 (WP_011912163.1, 164 aa)
- GspC, Type II secretion system/type IV pili GspC/PulC/PilP protein, contains PDZ domain (COG3031): PST_RS09055 (WP_230678848.1, 194 aa)
- GspD, Type II/type III secretion systems/type IV pilus secretin GspD/PulD/PilQ/YscC/InvG/EscC/HrcC,GspD/ SctC family (COG1450): PST_RS09050 (WP_011912939.1, 644 aa), PST_RS11635 (WP_011913435.1, 269 aa)
- GspE, Type II secretion system/type IV pilus assembly ATPase GspE/PulE/PilB (COG2804): PST_RS00645 (WP_041755192.1, 504 aa), PST_RS01405 (WP_011911508.1, 594 aa), PST_RS05385 (WP_011912243.1, 567 aa)
- GspF, Type II secretion system/type IV pilus membrane platform protein GspF/PulF/PilC (COG1459): PST_RS00650 (WP_011911372.1, 404 aa), PST_RS05390 (WP_011912244.1, 405 aa)
- GspM, Type II secretion system/type IV pilus alignment protein GspM/PulM/PilN (COG3166): PST_RS02855 (WP_011911787.1, 190 aa)
- GspO, Type II secretion system/type IV prepilin peptidase GspO/PulO/PilD (COG1989): PST_RS05395 (WP_011912245.1, 289 aa)
- GspO, Type II secretion system/type IV prepilin peptidase GspO/PulO/PilD (COG2165): PST_RS00655 (WP_011911373.1, 146 aa), PST_RS00660 (WP_011911374.1, 189 aa), PST_RS00665 (WP_011911375.1, 138 aa)
- ComE, Type II secretion system/DNA uptake membrane channel ComE/HofQ (COG4796): PST_RS02870 (WP_041755270.1, 699 aa)
- PulJ, Type II secretion system protein PulJ/XcpW (COG4795): PST_RS00670 (WP_011911376.1, 237 aa)
- PilO, Type II secretion system/type IV pilus alignment protein PilO (COG3167): PST_RS02860 (WP_011911788.1, 207 aa)
- FimV, Type IV pilus assembly protein FimV (COG3170): PST_RS09005 (WP_011912930.1, 914 aa), PST_RS14765 (WP_041755628.1, 516 aa)
- PilE, Type IV pilus minor pilin/pseudopilin PilE (COG4968): PST_RS04945 (WP_011912156.1, 135 aa)
- PilF, Type IV pilus assembly pilotin PilF, contains TPR repeats (COG3063): PST_RS01450 (WP_011911517.1, 1152 aa), PST_RS04640 (WP_011912097.1, 216 aa), PST_RS15210 (WP_011914128.1, 252 aa)
- PilJ, PilJ domain of type IV pilus chemoreceptor PilJ (COG6004): PST_RS04555 (WP_011912080.1, 261 aa), PST_RS19660 (WP_011914956.1, 682 aa)
- PilT, Type IV pilus retraction ATPase PilT/PilU (COG2805): PST_RS19735 (WP_011914970.1, 344 aa)
- PilV, Type IV pilus minor pilin/pseudopilin PilV (COG4967): PST_RS04970 (WP_011912161.1, 193 aa)
- PilW, Type IV pilus minor pilin/pseudopilin PilW (COG4966): PST_RS04965 (WP_158234266.1, 231 aa)
- PilX, Type IV pilus assembly protein PilX (COG4726): PST_RS21005 (WP_011912159.1, 184 aa)
- PilY1, Type IV pilus tip-associated adhesin PilY1 (COG3419): PST_RS04955 (WP_041755388.1, 1167 aa)
- PilY2, Type IV pilus minor pilin PilY2 (COG6005): PST_RS04950 (WP_011912157.1, 109 aa)
Not found in this genome: EpsS (COG6003), GspL (COG4972), GspN (COG6001), GspS (COG6002), PilA (COG4969), PilX2 (COG6006)
